Lactose degradation in Pediococcus cellicola

Class: Carbohydrate metabolism. Proteins placed by automatic annotation (unreviewed entries).

Sub-pathway: D-galactose 6-phosphate and beta-D-glucose from lactose 6-phosphate
Step 1 of 1: 6-phospho-beta-galactosidase (EC 3.2.1.85). Genes: IV80_GL001716 (A0A0R2ILE9), IV80_GL001709 (A0A0R2IW42), lacG (IV80_GL000929, A0A0R2J096)
  a 6-phospho-beta-D-galactoside + H2O = D-galactose 6-phosphate + an alcohol [RHEA:24568]
